Bacterial chemotaxis - Herminiimonas arsenicoxydans
KEGG pathway har02030
Organism: Herminiimonas arsenicoxydans (Prokaryotes > Bacteria > Betaproteobacteria > Herminiimonas)
The steps and any description are KEGG's general ones. This genome's genes are matched to them by orthology.
Class: Cellular Processes > Cell motility

Chemotaxis is the process by which cells sense chemical gradients in their environment and then move towards more favorable conditions. In chemotaxis, events at the receptors control autophosphorylation of the CheA histidine kinase, and the phosphohistidine is the substrate for the response regulator CheY, which catalyzes the transfer of the phosphoryl group to a conserved aspartate. The resulting CheY-P can interact with the switch mechanism in the motor. This interaction causes a change in behavior, such as in direction or speed of rotation of flagella.

[Interactions and regulation (reference wiring, genes placed by orthology)]
cheA/HEAR0952 [cheA] activates cheY/HEAR1300 [cheY], cheB and HEAR0155 [cheV] by phosphorylation.
cheB activates and inhibits tar1 group (tar1, tar3, tar2, HEAR0017 [mcp], HEAR0581 [mcp], HEAR1793 [mcp], HEAR2588 [mcp], HEAR3088 [mcp], HEAR3194 [mcp], HEAR3262 [mcp]) and aer by demethylation.
aer activates the complex of cheW1 group (cheW1, cheW2, cheW3, cheW4) + cheA/HEAR0952 [cheA].
tar1 group activates the complex of cheW1 group + cheA/HEAR0952 [cheA].
cheY/HEAR1300 [cheY] acts indirectly on the complex of fliN + fliM + fliG.
The complex of fliN + fliM + fliG acts indirectly on the complex of motA1/motA2 + motB1/HEAR1316 [motB].
cheD activates tar1 group and aer.
cheR activates and inhibits tar1 group and aer by methylation.
cheZ/HEAR0953 [cheZ] inhibits cheY/HEAR1300 [cheY] by dephosphorylation.
fliN inhibits cheY/HEAR1300 [cheY] by dephosphorylation.
Serine activates tar1/tar2.
tar1/tar2 activates the complex of cheW1 group + cheA/HEAR0952 [cheA].

[Genes]
HEAR0017: putative Methyl-accepting chemotaxis protein [K03406]
tar1 (HEAR0075): Methyl-accepting chemotaxis protein II [K03406, K05874]
cheW1 (HEAR0076): Chemotaxis protein CheW [K03408]
HEAR0155: CheW-like protein [K03415]
aer (HEAR0449): Aerotaxis receptor [K03776]
HEAR0581: methyl-accepting chemotaxis protein [K03406]
tar2 (HEAR0654): methyl-accepting chemotaxis protein II, probable aspartate sensor [K05874]
HEAR0952: putative chemotaxis protein CheA [K03407; EC 2.7.13.3]
HEAR0953: putative chemotaxis phosphatase, CheZ-like [K03414]
tar3 (HEAR1068): Methyl-accepting chemotaxis protein II (MCP-II) (Aspartate chemoreceptor protein) [K03406]
motA1 (HEAR1297): Chemotaxis protein MotA (Motility protein A) [K02556]
motB1 (HEAR1298): Chemotaxis protein MotB (Motility protein B) [K02557]
HEAR1300: Putative chemotaxis protein CheY [K03413]
cheA (HEAR1301): Chemotaxis protein CheA [K03407; EC 2.7.13.3]
cheW2 (HEAR1302): Chemotaxis protein CheW [K03408]
cheR (HEAR1303): Chemotaxis protein methyltransferase [K00575; EC 2.1.1.80]
cheD (HEAR1304): Chemotaxis protein CheD [K03411; EC 3.5.1.44]
cheB (HEAR1305): Chemotaxis response regulator protein-glutamate methylesterase [K03412; EC 3.1.1.61, 3.5.1.44]
cheY (HEAR1307): Chemotaxis protein CheY [K03413]
cheZ (HEAR1308): Chemotaxis protein CheZ [K03414]
motA2 (HEAR1315): Motility protein A [K02556]
HEAR1316: putative flagellar motor protein MotD [K02557]
HEAR1793: Putative chemotaxis sensory transducer precursor [K03406]
fliG (HEAR1877): Flagellar motor switch protein FliG [K02410]
fliM (HEAR1884): Flagellar motor switch protein FliM [K02416]
fliN (HEAR1885): Flagellar motor switch protein FliN [K02417]
HEAR2588: Putative methyl-accepting chemotaxis protein [K03406]
cheW3 (HEAR2589): Chemotaxis protein CheW [K03408]
HEAR3088: Methyl-accepting chemotaxis protein [K03406]
cheW4 (HEAR3089): Chemotaxis protein CheW [K03408]
HEAR3194: Putative methyl-accepting chemotaxis protein [K03406]
HEAR3262: Methyl-accepting chemotaxis protein [K03406]

[Compounds on the reference map, across all species]
L-Aspartate; Dipeptide; D-Ribose; D-Galactose; Maltose; Serine

[Related pathways]
Flagellar assembly
